TRNA-queuosine biosynthesis in Teredinibacter turnerae T7901

Class: tRNA modification. Proteins placed by automatic annotation (unreviewed entries).

Member: tRNA-guanosine(34) preQ1 transglycosylase (EC 2.4.2.29). Genes: tgt (TERTU_2656, C5BLY1)
  7-aminomethyl-7-carbaguanine + guanosine(34) in tRNA = 7-aminomethyl-7-carbaguanosine(34) in tRNA + guanine [RHEA:24104]
Member: S-adenosylmethionine:tRNA ribosyltransferase-isomerase (EC 2.4.99.17). Genes: queA (TERTU_2657, C5BLY2)
  7-aminomethyl-7-carbaguanosine(34) in tRNA + S-adenosyl-L-methionine = epoxyqueuosine(34) in tRNA + adenine + L-methionine + 2 H(+) [RHEA:32155]
Member: epoxyqueuosine reductase (EC 1.17.99.6). Genes: queG (TERTU_3564, C5BRI3)
  epoxyqueuosine(34) in tRNA + AH2 = queuosine(34) in tRNA + A + H2O [RHEA:32159]
